Treponema denticola OMZ 898

Carbohydrate-active enzymes of this genome, by CAZy family (locus or protein name [GenBank protein]).
Taxonomy ID: 158
Lineage: cellular organisms; Bacteria; Pseudomonadati; Spirochaetota; Spirochaetia; Treponematales; Treponemataceae; Treponema
Glycoside Hydrolases (GH) in 20 proteins; GlycosylTransferases (GT) in 25 proteins; Carbohydrate-Binding Modules (CBM) in 8 proteins

GH1
  E4N85_04200 [UTC96646.1]
GH2
  E4N85_04690 [UTC95065.1]
GH3
  E4N85_07250 [UTC95534.1]
  E4N85_13000 [UTC96600.1]
GH13
  E4N85_12570 [UTC96517.1]
  E4N85_00520 [UTC94296.1]
GH20
  E4N85_04725 [UTC95071.1]
GH23
  E4N85_02395 [UTC94647.1]
GH23+CBM50+CBM50
  E4N85_02975 [UTC94754.1]
GH29
  E4N85_10765 [UTC96182.1]
GH33
  E4N85_10845 [UTC96197.1]
GH36
  E4N85_06010 [UTC95304.1]
GH57
  E4N85_07750 [UTC95624.1]
  E4N85_06385 [UTC95375.1]
GH63
  E4N85_08180 [UTC95706.1]
GH77
  E4N85_01900 (MalQ) [UTC94554.1]
GH166
  E4N85_05220 [UTC95163.1]
GH171
  E4N85_03205 [UTC94799.1]
GHnc
  E4N85_10725 [UTC96175.1]
GT2
  E4N85_03185 [UTC94796.1]
  E4N85_06200 [UTC95341.1]
  E4N85_06180 [UTC95338.1]
  E4N85_06145 [UTC95331.1]
  E4N85_06250 [UTC95351.1]
  E4N85_06195 [UTC96660.1]
GT4
  E4N85_05595 [UTC95225.1]
  E4N85_12565 [UTC96706.1]
  E4N85_06095 [UTC95321.1]
  E4N85_11245 [UTC96274.1]
  E4N85_03500 [UTC94855.1]
GT5
  E4N85_05315 (GlgA) [UTC95181.1]
GT25
  E4N85_06140 (fragment) [UTC95330.1]
  E4N85_06155 [UTC95333.1]
GT26
  E4N85_04245 [UTC94987.1]
GT28
  E4N85_07190 [UTC95523.1]
  E4N85_03775 (MurG) [UTC94904.1]
GT32
  E4N85_06100 [UTC95322.1]
GT35
  E4N85_01795 [UTC94533.1]
GT51
  E4N85_04640 [UTC95057.1]
  E4N85_03010 (PbpC) [UTC94761.1]
GT119
  E4N85_06575 (RodA) [UTC95408.1]
  E4N85_07350 (FtsW) [UTC95553.1]
GTnc
  E4N85_04065 [UTC94953.1]
  E4N85_04070 [UTC94954.1]
CBM48+GH13
  E4N85_12600 (GlgX) [UTC96523.1]
CBM50
  E4N85_04650 [UTC95059.1]
  E4N85_02390 [UTC94646.1]
  E4N85_13030 [UTC96606.1]
CBM50+CBM50
  E4N85_02185 [UTC94609.1]
  E4N85_06835 [UTC95455.1]
  E4N85_00215 [UTC94239.1]